5-phospho-alpha-D-ribose 1-diphosphate biosynthesis in Stagnimonas aquatica

Class: Metabolic intermediate biosynthesis. Proteins placed by automatic annotation (unreviewed entries).

Sub-pathway: 5-phospho-alpha-D-ribose 1-diphosphate from D-ribose 5-phosphate (route I)
Step 1 of 1: ribose-phosphate diphosphokinase (EC 2.7.6.1). Genes: prs (ED208_08025, A0A3N0VDR0)
  D-ribose 5-phosphate + ATP = 5-phospho-alpha-D-ribose 1-diphosphate + AMP + H(+) [RHEA:15609]
